A KEGG organism pathway
Organism: Pseudoalteromonas marina (Prokaryotes > Bacteria > other Gammaproteobacteria > Pseudoalteromonas)
Projected from a reference pathway through KEGG orthologs, so not all of it need apply to this organism.

[Reaction sequence 1]
(1) Acetyl-CoA <=> Acetyl phosphate. Acetyl-CoA + Orthophosphate <=> CoA + Acetyl phosphate (R00230, EC 2.3.1.8). Catalysed by phosphate acetyltransferase: CPA52_07185.
(2) Acetyl phosphate <=> Acetate. ATP + Acetate <=> ADP + Acetyl phosphate (R00315, EC 2.7.2.1). Catalysed by acetate kinase: CPA52_07190.

[Further reactions]
L-Glutamate => 2-Oxoglutarate. L-Glutamate + NAD+ + H2O <=> 2-Oxoglutarate + Ammonia + NADH + H+ (R00243, EC 1.4.1.2). Catalysed by glutamate dehydrogenase: CPA52_08810.
Taurine => 5-L-Glutamyl-taurine. (5-L-Glutamyl)-peptide + Taurine <=> Peptide + 5-L-Glutamyl-taurine (R01687, EC 2.3.2.2). Catalysed by gamma-glutamyltranspeptidase / glutathione hydrolase: ggt (CPA52_08305), ggt (CPA52_11245).
L-Alanine <=> Pyruvate. L-Alanine + NAD+ + H2O <=> Pyruvate + Ammonia + NADH + H+ (R00396, EC 1.4.1.1). Catalysed by alanine dehydrogenase: ald (CPA52_09095).

The pathway described above: Taurine and hypotaurine metabolism - Pseudoalteromonas marina
KEGG pathway pmaa00430
Class: Metabolism > Metabolism of other amino acids

[Modules complete in this genome]
Phosphate acetyltransferase-acetate kinase pathway, acetyl-CoA => acetate (M00579)
